Pyruvate metabolism - Aeoliella mucimassa
KEGG pathway amuc00620
Organism: Aeoliella mucimassa (Prokaryotes > Bacteria > Planctomycetota > Aeoliella)
The steps and any description are KEGG's general ones. This genome's genes are matched to them by orthology.
Only part of this genome's gene assignments is listed here.
Class: Metabolism > Carbohydrate metabolism

Pyruvate oxidation, pyruvate => acetyl-CoA (module M00307, complete in this genome)
Step 1: Pyruvate + Thiamin diphosphate => 2-(alpha-Hydroxyethyl)thiamine diphosphate. Pyruvate + Thiamin diphosphate <=> 2-(alpha-Hydroxyethyl)thiamine diphosphate + CO2 (R00014, EC 1.2.4.1). Catalysed by pyruvate dehydrogenase E1 component: aceE (Pan181_06820).
Step 2: 2-(alpha-Hydroxyethyl)thiamine diphosphate + Enzyme N6-(lipoyl)lysine <=> [Dihydrolipoyllysine-residue acetyltransferase] S-acetyldihydrolipoyllysine + Thiamin diphosphate (R03270, EC 1.2.4.1). Catalysed by pyruvate dehydrogenase E1 component: aceE.
Step 3: [Dihydrolipoyllysine-residue acetyltransferase] S-acetyldihydrolipoyllysine <=> Acetyl-CoA + Enzyme N6-(dihydrolipoyl)lysine. Acetyl-CoA + Enzyme N6-(dihydrolipoyl)lysine <=> CoA + [Dihydrolipoyllysine-residue acetyltransferase] S-acetyldihydrolipoyllysine (R02569, EC 2.3.1.12). Catalysed by pyruvate dehydrogenase E2 component (dihydrolipoyllysine-residue acetyltransferase): pdhC (Pan181_06830).
Alternative to steps 1-3: Pyruvate => Acetyl-CoA. Pyruvate + CoA + NAD+ <=> Acetyl-CoA + CO2 + NADH + H+ (R00209, EC 1.2.1.104). Catalysed by pyruvate dehydrogenase E1 component: aceE; dihydrolipoyl dehydrogenase: lpdA (Pan181_06810), lpd3 (Pan181_11730); pyruvate dehydrogenase E2 component (dihydrolipoyllysine-residue acetyltransferase): pdhC. Alternatively: 2 Reduced ferredoxin + Acetyl-CoA + CO2 + 2 H+ <=> 2 Oxidized ferredoxin + Pyruvate + CoA (R01196, EC 1.2.7.1, 1.2.7.11). Catalysed by 2-oxoglutarate/2-oxoacid ferredoxin oxidoreductase subunit alpha: korA (Pan181_49170); 2-oxoglutarate/2-oxoacid ferredoxin oxidoreductase subunit beta: korB (Pan181_49180); pyruvate-ferredoxin/flavodoxin oxidoreductase: nifJ (Pan181_30320). Alternatively: Pyruvate + CoA + Oxidized flavodoxin <=> Acetyl-CoA + CO2 + Reduced flavodoxin (R10866, EC 1.2.8.1). Catalysed by pyruvate-ferredoxin/flavodoxin oxidoreductase: nifJ.
Step 4: Enzyme N6-(dihydrolipoyl)lysine <=> Enzyme N6-(lipoyl)lysine. Enzyme N6-(dihydrolipoyl)lysine + NAD+ <=> Enzyme N6-(lipoyl)lysine + NADH + H+ (R07618, EC 1.8.1.4). Catalysed by dihydrolipoyl dehydrogenase: lpdA, lpd3.

Phosphate acetyltransferase-acetate kinase pathway, acetyl-CoA => acetate (module M00579, complete in this genome)
Step 1: Acetyl-CoA <=> Acetyl phosphate. Acetyl-CoA + Orthophosphate <=> CoA + Acetyl phosphate (R00230, EC 2.3.1.8). Catalysed by putative phosphotransacetylase: pduL (Pan181_29900).
Step 2: Acetyl phosphate <=> Acetate. ATP + Acetate <=> ADP + Acetyl phosphate (R00315, EC 2.7.2.1). Catalysed by acetate kinase: ackA (Pan181_29930).

CAM (Crassulacean acid metabolism), dark (module M00168, complete in this genome)
Step 1: Phosphoenolpyruvate + CO2 => Oxaloacetate. Orthophosphate + Oxaloacetate <=> H2O + Phosphoenolpyruvate + CO2 (R00345, EC 4.1.1.31). Catalysed by phosphoenolpyruvate carboxylase: ppc (Pan181_29620).
Step 2: Oxaloacetate <=> (S)-Malate. (S)-Malate + NAD+ <=> Oxaloacetate + NADH + H+ (R00342, EC 1.1.1.37). Catalysed by malate dehydrogenase: mdh (Pan181_15190).

Further reactions
Pyruvate <=> Phosphoenolpyruvate. ATP + Pyruvate + Orthophosphate <=> AMP + Phosphoenolpyruvate + Diphosphate (R00206, EC 2.7.9.1). Catalysed by pyruvate, orthophosphate dikinase: ppdK (Pan181_48580).
Phosphoenolpyruvate => Pyruvate. ATP + Pyruvate <=> ADP + Phosphoenolpyruvate (R00200, EC 2.7.1.40). Catalysed by pyruvate kinase: pyk_1 (Pan181_13960), pyk_2 (Pan181_14630).
Acetate <=> Acetyl adenylate. ATP + Acetate <=> Diphosphate + Acetyl adenylate (R00316, EC 6.2.1.1). Catalysed by acetyl-CoA synthetase: acsA (Pan181_40740).
Acetyl adenylate <=> Acetyl-CoA. Acetyl adenylate + CoA <=> AMP + Acetyl-CoA (R00236, EC 6.2.1.1). Catalysed by acetyl-CoA synthetase: acsA.
Acetyl-CoA => Acetoacetyl-CoA. 2 Acetyl-CoA <=> CoA + Acetoacetyl-CoA (R00238, EC 2.3.1.9). Catalysed by acetyl-CoA C-acetyltransferase: bktB (Pan181_30540).
Pyruvate => Oxaloacetate. ATP + Pyruvate + HCO3- <=> ADP + Orthophosphate + Oxaloacetate (R00344, EC 6.4.1.1). Catalysed by pyruvate carboxylase subunit B: cfiA (Pan181_09850).
Acetyl-CoA => Malonyl-CoA. ATP + Acetyl-CoA + HCO3- <=> ADP + Orthophosphate + Malonyl-CoA (R00742, EC 6.4.1.2). Catalysed by acetyl-CoA carboxylase, biotin carboxylase subunit: accC (Pan181_25480); acetyl-CoA carboxylase carboxyl transferase subunit alpha: accA (Pan181_20510); acetyl-CoA carboxylase carboxyl transferase subunit beta: accD (Pan181_02490); acetyl-CoA carboxylase biotin carboxyl carrier protein: accB (Pan181_25490).
Acetyl-CoA => alpha-Isopropylmalate. alpha-Isopropylmalate + CoA <=> Acetyl-CoA + 3-Methyl-2-oxobutanoic acid + H2O (R01213, EC 2.3.3.13). Catalysed by 2-isopropylmalate synthase: leuA_1 (Pan181_14490), leuA_2 (Pan181_41310).
Oxaloacetate <=> Phosphoenolpyruvate. ATP + Oxaloacetate <=> ADP + Phosphoenolpyruvate + CO2 (R00341, EC 4.1.1.49). Catalysed by phosphoenolpyruvate carboxykinase (ATP): pckA (Pan181_39960).
Phosphoenolpyruvate => Pyruvate. Nucleoside triphosphate + Pyruvate <=> NDP + Phosphoenolpyruvate (R02320, EC 2.7.1.40). Catalysed by pyruvate kinase: pyk_1, pyk_2.
Oxaloacetate => Pyruvate. Oxaloacetate + 2 Sodium cation <=> Pyruvate + CO2 + 2 Sodium cation (R12212, EC 7.2.4.2). Catalysed by carboxybiotin decarboxylase: gcdB_1 (Pan181_09860), gcdB_2 (Pan181_30420).
(S)-Malate <=> Fumarate. (S)-Malate <=> Fumarate + H2O (R01082, EC 4.2.1.2). Catalysed by fumarate hydratase, class II: fumC (Pan181_52210).
(S)-Lactate <=> Pyruvate. (S)-Lactate + NAD+ <=> Pyruvate + NADH + H+ (R00703, EC 1.1.1.27). Catalysed by L-lactate dehydrogenase: ldh_2 (Pan181_30000), ldh_3 (Pan181_43900).
Ethanol <=> Acetaldehyde. Ethanol + NADP+ <=> Acetaldehyde + NADPH + H+ (R00746, EC 1.1.1.2). Catalysed by alcohol dehydrogenase (NADP+): adhC2_1 (Pan181_11770), adhC2_2 (Pan181_28250).
Acetaldehyde <=> Acetate. Acetaldehyde + NAD+ + H2O <=> Acetate + NADH + H+ (R00710, EC 1.2.1.3). Catalysed by aldehyde dehydrogenase (NAD+): betB (Pan181_26470).
Ethanol <=> Acetaldehyde. Ethanol + NAD+ <=> Acetaldehyde + NADH + H+ (R00754, EC 1.1.1.1). Catalysed by alcohol dehydrogenase: adhT (Pan181_21730).

Modules complete in this genome
Phosphate acetyltransferase-acetate kinase pathway, acetyl-CoA => acetate (M00579)
CAM (Crassulacean acid metabolism), dark (M00168)
Pyruvate oxidation, pyruvate => acetyl-CoA (M00307)
